Protein biosynthesis > organelle translation machineries > plastidial ribosome > small subunit proteome > psRPS11 component
Cyanidioschyzon merolae, MapMan bin assignment (Mercator4 X4, Ensembl Plants 39)

Identifier: 17.6.2.2.11
Parent bin: Protein biosynthesis > organelle translation machineries > plastidial ribosome > small subunit proteome

Genes assigned to this bin (1):
- rps11 (30S ribosomal protein S11)
